# Polyamine metabolism > polyamine degradation > FAD-dependent polyamine oxidase activities > polyamine oxidase (PAO5)

Organism: Musa acuminata
Source: MapMan bin assignment (PLAZA 5.0)

Genes assigned to this bin (2):
- Ma03_g33530
- Ma04_g15800

Identifier: 8.5.2.3
Parent bin: Polyamine metabolism > polyamine degradation > FAD-dependent polyamine oxidase activities
